Organism: Shewanella amazonensis SB2B. Proteins placed by automatic annotation (unreviewed entries).

Sub-pathway: adenosylcobalamin from cob(II)yrinate a,c-diamide
Step 2 of 7: corrinoid adenosyltransferase (EC 2.5.1.17). Genes: Sama_0766 (A1S3L7)
  2 cob(II)yrinate a,c diamide + reduced [electron-transfer flavoprotein] + 2 ATP = 2 adenosylcob(III)yrinate a,c-diamide + 2 triphosphate + oxidized [electron-transfer flavoprotein] + 3 H(+) [RHEA:11528]
  2 cob(II)alamin + reduced [electron-transfer flavoprotein] + 2 ATP = 2 adenosylcob(III)alamin + 2 triphosphate + oxidized [electron-transfer flavoprotein] + 3 H(+) [RHEA:28671]
Step 5 of 7: adenosylcobinamide-phosphate guanylyltransferase (EC 2.7.7.62); adenosylcobinamide kinase (EC 2.7.1.156). Genes: Sama_0764 (A1S3L5)
  adenosylcob(III)inamide phosphate + GTP + H(+) = adenosylcob(III)inamide-GDP + diphosphate [RHEA:22712]
  adenosylcob(III)inamide + GTP = adenosylcob(III)inamide phosphate + GDP + H(+) [RHEA:15765]
  adenosylcob(III)inamide + ATP = adenosylcob(III)inamide phosphate + ADP + H(+) [RHEA:15769]

Not placed at a step:
Other members. Genes: Sama_0854 (A1S3V5)

Pathway: adenosylcobalamin biosynthesis (cofactor biosynthesis) in Shewanella amazonensis SB2B.
